Hydrolases: glycosylases (EC 3.2) in the metabolic network bigg_iSB619 of Staphylococcus aureus (strain N315)

- Raffinose hydrolyzing enzyme (RAFH): raffinose + H2O => beta-D-fructose + melibiose [cytoplasm]. Genes: scrB. EC 3.2.1.26
- S-adenosylhomocysteine nucleosidase (AHCYSNS): S-adenosyl-L-homocysteine + H2O => adenine + S-Ribosyl-L-homocysteine [cytoplasm]. Genes: SA1427. EC 3.2.2.9
- Beta-fructofuranosidase (FFSD): sucrose 6(F)-phosphate + H2O => D-glucose 6-phosphate + beta-D-fructose [cytoplasm]. Genes: scrB. EC 3.2.1.26
- 6-phospho-beta-glucosidase (6PHBG): salicin-6-phosphate + H2O => D-glucose 6-phosphate + salicyl alcohol [cytoplasm]. Genes: bglA. EC 3.2.1.86
- Methylthioadenosine nucleosidase (MTAN): S-methyl-5'-thioadenosine + H2O => adenine + 5-(methylsulfanyl)-D-ribose [cytoplasm]. Genes: SA1427. EC 3.2.2.9
- 6-phospho-beta-galactosidase (6PGALSZ): lactose 6-phosphate + H2O => alpha-D-galactose 6-phosphate + D-glucose [cytoplasm]. Genes: SA1991. EC 3.2.1.85
- Alpha glucosidase (MALT): D-maltose + H2O => 2 D-glucose [cytoplasm]. Genes: malA. EC 3.2.1.20
- Sucrose hydrolyzing enzyme (SUCR): sucrose + H2O => D-glucose + beta-D-fructose [cytoplasm]. Genes: scrB. EC 3.2.1.26
- Trehalose-6-phosphate hydrolase (TRE6PH): alpha,alpha-trehalose 6-phosphate + H2O => D-glucose 6-phosphate + D-glucose [cytoplasm]. Genes: SA0433. EC 3.2.1.93
